A KEGG organism pathway
Organism: Streptomyces citrinus (Prokaryotes > Bacteria > Actinomycetota > Streptomyces)
Derived from the reference map by orthology, which does not show that the pathway is active here.
Only part of this genome's gene assignments is listed here.

Reactions
  Dimethylallyl diphosphate + Isopentenyl diphosphate <=> Diphosphate + Geranyl diphosphate (R01658, EC 2.5.1.1). Catalysed by geranylgeranyl diphosphate synthase, type I: V2W30_26480, V2W30_34230.
  Geranyl diphosphate + Isopentenyl diphosphate <=> Diphosphate + trans,trans-Farnesyl diphosphate (R02003, EC 2.5.1.10). Catalysed by geranylgeranyl diphosphate synthase, type I: V2W30_26480, V2W30_34230.
  trans,trans-Farnesyl diphosphate + Isopentenyl diphosphate <=> Diphosphate + Geranylgeranyl diphosphate (R02061, EC 2.5.1.29). Catalysed by geranylgeranyl diphosphate synthase, type I: V2W30_26480, V2W30_34230.

The pathway described above: Biosynthesis of various other secondary metabolites - Streptomyces citrinus
KEGG pathway scit00997
Class: Metabolism > Biosynthesis of other secondary metabolites
